# RNA processing > ribonuclease activities > protein-only ribonuclease (RNase P)

Organism: Calamus simplicifolius
Source: MapMan bin assignment (PLAZA 5.0)

Genes assigned to this bin (4):
CALSI_Maker00030394, CALSI_Maker00037317, CALSI_Maker00041484, CALSI_Maker00041513

Identifier: 16.6.2
Parent bin: RNA processing > ribonuclease activities
